Organism: Sulfobacillus thermosulfidooxidans DSM 9293. Proteins placed by automatic annotation (unreviewed entries).

Sub-pathway: UDP-N-acetyl-alpha-D-glucosamine from N-acetyl-alpha-D-glucosamine 1-phosphate
Step 1 of 1: UDP-N-acetylglucosamine diphosphorylase (EC 2.7.7.23); glucosamine-1-phosphate N-acetyltransferase (EC 2.3.1.157). Genes: glmU (SAMN00768000_0972, A0A1W1WA98)
  N-acetyl-alpha-D-glucosamine 1-phosphate + UTP + H(+) = UDP-N-acetyl-alpha-D-glucosamine + diphosphate [RHEA:13509]
  alpha-D-glucosamine 1-phosphate + acetyl-CoA = N-acetyl-alpha-D-glucosamine 1-phosphate + CoA + H(+) [RHEA:13725]

Pathway: UDP-N-acetyl-alpha-D-glucosamine biosynthesis (nucleotide-sugar biosynthesis) in Sulfobacillus thermosulfidooxidans DSM 9293.
